Cysteine biosynthesis in Kribbella flavida DSM 17836

Genome GCF_000024345.1 (Actinomycetota); 5 of 8 orthologous groups present.

- CysN, Sulfate adenylyltransferase large subunit (COG2895; EC 2.7.7.4): KFLA_RS13460 (WP_012920341.1, 414 aa), KFLA_RS16475 (WP_012920940.1, 462 aa), KFLA_RS20610 (WP_012921748.1, 474 aa)
  sulfate + ATP + H(+) = adenosine 5'-phosphosulfate + diphosphate
- CysC, Adenylylsulfate kinase (COG0529; EC 2.7.1.25): KFLA_RS20600 (WP_012921746.1, 192 aa), KFLA_RS38815 (WP_237706794.1, 486 aa)
  adenosine 5'-phosphosulfate + ATP = 3'-phosphoadenylyl sulfate + ADP + H(+)
- CysH, Phosphoadenylyl sulfate (PAPS) reductase (COG0175; EC 1.8.4.8): KFLA_RS13455 (WP_012920340.1, 301 aa), KFLA_RS16480 (WP_012920941.1, 313 aa), KFLA_RS16485 (WP_012920942.1, 228 aa), KFLA_RS20605 (WP_012921747.1, 298 aa)
  [thioredoxin]-disulfide + sulfite + adenosine 3',5'-bisphosphate + 2 H(+) = [thioredoxin]-dithiol + 3'-phosphoadenylyl sulfate
- CysI, Sulfite reductase beta subunit (hemoprotein) (COG0155; EC 1.8.1.2): KFLA_RS16490 (WP_012920944.1, 561 aa), KFLA_RS25195 (WP_012922652.1, 396 aa)
  hydrogen sulfide + 3 NADP(+) + 3 H2O = sulfite + 3 NADPH + 4 H(+)
- CysK, Cysteine synthase (COG0031; EC 2.5.1.47): KFLA_RS09090 (WP_012919491.1, 315 aa), KFLA_RS28155 (WP_012923236.1, 456 aa), KFLA_RS28485 (WP_012923300.1, 353 aa), KFLA_RS31360 (WP_012923869.1, 378 aa)
  O-acetyl-L-serine + hydrogen sulfide = L-cysteine + acetate
Not found in this genome: MET3 (COG2046), CysJ (COG0369), CysE (COG1045)
